Methane metabolism - Dechloromonas sp. HYN0024
KEGG pathway dey00680
Organism: Dechloromonas sp. HYN0024 (Prokaryotes > Bacteria > Betaproteobacteria > Dechloromonas)
Derived from the reference map by orthology, which does not show that the pathway is active here.
Class: Metabolism > Energy metabolism

[Formaldehyde assimilation, serine pathway (module M00346, partly present)]
(1) Glycine => L-Serine. 5,10-Methylenetetrahydrofolate + Glycine + H2O <=> Tetrahydrofolate + L-Serine (R00945, EC 2.1.2.1). Catalysed by glycine hydroxymethyltransferase: HYN24_02590.
(2) L-Serine => Hydroxypyruvate. Reaction R00588. No gene is listed for this step.
(3) Hydroxypyruvate => D-Glycerate. D-Glycerate + NAD+ <=> Hydroxypyruvate + NADH + H+ (R01388, EC 1.1.1.29). Catalysed by glycerate dehydrogenase: HYN24_03165.
(4) D-Glycerate => 2-Phospho-D-glycerate. D-Glycerate + ATP <=> 2-Phospho-D-glycerate + ADP (R08572, EC 2.7.1.165). Catalysed by glycerate 2-kinase: HYN24_11990.
(5) 2-Phospho-D-glycerate <=> Phosphoenolpyruvate. 2-Phospho-D-glycerate <=> Phosphoenolpyruvate + H2O (R00658, EC 4.2.1.11). Catalysed by enolase 1/2/3: HYN24_06595.
(6) Phosphoenolpyruvate => Oxaloacetate. Orthophosphate + Oxaloacetate <=> H2O + Phosphoenolpyruvate + CO2 (R00345, EC 4.1.1.31). Catalysed by phosphoenolpyruvate carboxylase: HYN24_08310.
(7) Oxaloacetate => (S)-Malate. (S)-Malate + NAD+ <=> Oxaloacetate + NADH + H+ (R00342, EC 1.1.1.37). Catalysed by malate dehydrogenase: HYN24_09630.
(8) (S)-Malate => L-Malyl-CoA. Reaction R01256. No gene is listed for this step.
(9) L-Malyl-CoA => Glyoxylate. Reaction R00473. No gene is listed for this step.
(10) Glyoxylate => Glycine. Reaction R00588. No gene is listed for this step.

[Serine biosynthesis, glycerate-3P => serine (module M00020, partly present)]
(1) 3-Phospho-D-glycerate => 3-Phosphonooxypyruvate. Reaction R01513. No gene is listed for this step.
(2) 3-Phosphonooxypyruvate => O-Phospho-L-serine. O-Phospho-L-serine + 2-Oxoglutarate <=> 3-Phosphonooxypyruvate + L-Glutamate (R04173, EC 2.6.1.52). Catalysed by phosphoserine aminotransferase: HYN24_10305.
(3) O-Phospho-L-serine => L-Serine. O-Phospho-L-serine + H2O <=> L-Serine + Orthophosphate (R00582, EC 3.1.3.3). Catalysed by phosphoserine phosphatase: serB (HYN24_06820); phosphoserine / homoserine phosphotransferase: thrH (HYN24_00340).

[Formaldehyde assimilation, xylulose monophosphate pathway (module M00344, partly present)]
(1) Formaldehyde => Glycerone. Reaction R01440. No gene is listed for this step.
(2) Glycerone => Glycerone phosphate. Reaction R01011. No gene is listed for this step.
(3) Glycerone phosphate <=> D-Fructose 1,6-bisphosphate. D-Fructose 1,6-bisphosphate <=> Glycerone phosphate + D-Glyceraldehyde 3-phosphate (R01068, EC 4.1.2.13). Catalysed by fructose-bisphosphate aldolase, class II: HYN24_13330.
(4) D-Fructose 1,6-bisphosphate => D-Fructose 6-phosphate. D-Fructose 1,6-bisphosphate + H2O <=> D-Fructose 6-phosphate + Orthophosphate (R00762, EC 3.1.3.11). Catalysed by fructose-1,6-bisphosphatase I: HYN24_13290.

[Further reactions]
- Acetate <=> Acetyl phosphate. ATP + Acetate <=> ADP + Acetyl phosphate (R00315, EC 2.7.2.1). Catalysed by acetate kinase: HYN24_09945, HYN24_11105.
- Acetyl phosphate <=> Acetyl-CoA. Acetyl-CoA + Orthophosphate <=> CoA + Acetyl phosphate (R00230, EC 2.3.1.8). Catalysed by phosphate acetyltransferase: HYN24_11100.
- Acetate <=> Acetyl-CoA. ATP + Acetate + CoA <=> AMP + Diphosphate + Acetyl-CoA (R00235, EC 6.2.1.1). Catalysed by acetyl-CoA synthetase: acs (HYN24_09270).
- (2R)-O-Phospho-3-sulfolactate => (2R)-3-Sulfolactate. (2R)-O-Phospho-3-sulfolactate + H2O <=> (2R)-3-Sulfolactate + Orthophosphate (R05789, EC 3.1.3.71). Catalysed by 2-phosphosulfolactate phosphatase: HYN24_11055.
- (2R)-3-Sulfolactate => 3-Sulfopyruvate. (2R)-3-Sulfolactate + NAD+ <=> 3-Sulfopyruvate + NADH + H+ (R07136, EC 1.1.1.37). Catalysed by malate dehydrogenase: HYN24_09630.
- D-Fructose 6-phosphate => D-Fructose 1,6-bisphosphate. ATP + D-Fructose 6-phosphate <=> ADP + D-Fructose 1,6-bisphosphate (R00756, EC 2.7.1.11). Catalysed by ATP-dependent phosphofructokinase / diphosphate-dependent phosphofructokinase: HYN24_04015.
- L-Serine => 5,10-Methylenetetrahydromethanopterin. L-Serine + 5,6,7,8-Tetrahydromethanopterin <=> 5,10-Methylenetetrahydromethanopterin + Glycine + H2O (R09099, EC 2.1.2.1). Catalysed by glycine hydroxymethyltransferase: HYN24_02590.
- 2-Phospho-D-glycerate <=> 3-Phospho-D-glycerate (R01518, EC 5.4.2.11, 5.4.2.12). Catalysed by 2,3-bisphosphoglycerate-independent phosphoglycerate mutase: HYN24_01200; 2,3-bisphosphoglycerate-dependent phosphoglycerate mutase: HYN24_02585.
- Formate => CO2. Formate + NAD+ <=> H+ + CO2 + NADH (R00519, EC 1.17.1.9). Catalysed by formate dehydrogenase major subunit: HYN24_00235, fdnG (HYN24_00240); formate dehydrogenase iron-sulfur subunit: fdxH (HYN24_00245); formate dehydrogenase subunit gamma: HYN24_00250.
- Pyruvate => Phosphoenolpyruvate. ATP + Pyruvate + H2O <=> AMP + Phosphoenolpyruvate + Orthophosphate (R00199, EC 2.7.9.2). Catalysed by pyruvate, water dikinase: HYN24_08265.
